L-alanine degradation via transaminase pathway in Apolygus lucorum

Class: Amino-acid degradation. Proteins placed by automatic annotation (unreviewed entries).

Sub-pathway: pyruvate from L-alanine
Step 1 of 1: alanine transaminase (EC 2.6.1.2). Genes: GE061_003739 (A0A6A4JLE3)
  L-alanine + 2-oxoglutarate = pyruvate + L-glutamate [RHEA:19453]
